Organism: Populus trichocarpa
Source: MapMan bin assignment (PLAZA 5.0)

Genes assigned to this bin (1):
- LOC7463083 (CBBY-like protein)

MapMan bin: Photosynthesis > calvin cycle > ribulose-1,5-bisphosphat carboxylase/oxygenase (RuBisCo) activity > RuBisCo regulation > xylulose-1,5-bisphosphate phosphatase (CbbY)
Identifier: 1.2.1.3.3
Parent bin: Photosynthesis > calvin cycle > ribulose-1,5-bisphosphat carboxylase/oxygenase (RuBisCo) activity > RuBisCo regulation
